Exchange/demand reaction in Bacillus megaterium WSH 002
Subsystem of AGORA2 Bacillus megaterium WSH 002, a genome-scale metabolic model of Bacillus megaterium WSH 002, version 2.01. It holds 204 reactions and 115 genes.

- ATP + H2O -> ADP + H+ + phosphate in the cytosol. Demand for ATP, Cytosolic, no gene assigned. MetaNetX MNXR892.
- -> DNA replication in the cytosol. DNA replication, encoded by BMWSH_RS23805 and BMWSH_RS25085 and BMWSH_RS23665 and BMWSH_RS25040 and BMWSH_RS04465 and BMWSH_RS03515 and (BMWSH_RS22260 or BMWSH_RS04670) and (BMWSH_RS00085 or BMWSH_RS00735) and BMWSH_RS02625 and BMWSH_RS05335 and BMWSH_RS25105 and BMWSH_RS23660 and BMWSH_RS12920 and BMWSH_RS05255 and unknown gene and BMWSH_RS25100 and BMWSH_RS02505 and BMWSH_RS03665 and BMWSH_RS25080 and BMWSH_RS05135 and BMWSH_RS12925 and unknown genes.
- -> Protein biosynthesis in the cytosol. Protein biosynthesis, encoded by BMWSH_RS23840 and BMWSH_RS24550 and (BMWSH_RS10475 or BMWSH_RS24560 or BMWSH_RS13755) and BMWSH_RS24505 and BMWSH_RS24530 and BMWSH_RS24615 and BMWSH_RS05300 and BMWSH_RS24495 and BMWSH_RS24685 and (BMWSH_RS26395 or BMWSH_RS24455) and BMWSH_RS02650 and BMWSH_RS24610 and BMWSH_RS02355 and BMWSH_RS24620 and BMWSH_RS24735 and BMWSH_RS24585 and BMWSH_RS00005 and BMWSH_RS05190 and BMWSH_RS24485 and BMWSH_RS24540 and BMWSH_RS24645 and BMWSH_RS05275 and BMWSH_RS05615 and BMWSH_RS03580 and BMWSH_RS24680 and BMWSH_RS05030 and unknown gene and BMWSH_RS24535 and BMWSH_RS24625 and BMWSH_RS03015 and BMWSH_RS24605 and unknown gene and BMWSH_RS00105 and BMWSH_RS24600 and BMWSH_RS03265 and BMWSH_RS05520 and BMWSH_RS24630 and BMWSH_RS03520 and BMWSH_RS03095 and BMWSH_RS24565 and unknown gene and BMWSH_RS02170 and BMWSH_RS24570 and BMWSH_RS24675 and BMWSH_RS25005 and BMWSH_RS23645 and BMWSH_RS02690 and BMWSH_RS18230 and BMWSH_RS24855 and BMWSH_RS00080 and BMWSH_RS24555 and BMWSH_RS24650 and BMWSH_RS02685 and BMWSH_RS24500 and BMWSH_RS24460 and unknown gene and BMWSH_RS24590 and BMWSH_RS05145 and BMWSH_RS00090 and (BMWSH_RS24700 or BMWSH_RS03825) and BMWSH_RS23640 and BMWSH_RS24575 and (BMWSH_RS02635 or BMWSH_RS13735 or BMWSH_RS16505) and BMWSH_RS03335 and BMWSH_RS02645 and BMWSH_RS02360 and BMWSH_RS24725 and BMWSH_RS23635 and (BMWSH_RS02025 or BMWSH_RS00545) and BMWSH_RS24800 and BMWSH_RS24595 and BMWSH_RS00455 and BMWSH_RS04870 and BMWSH_RS03105 and BMWSH_RS21610 and BMWSH_RS24580 and BMWSH_RS03270.
- -> RNA transcription in the cytosol. RNA transcription, encoded by unknown gene and BMWSH_RS05575 and (BMWSH_RS00145 or BMWSH_RS01285) and BMWSH_RS00010 and BMWSH_RS05295 and unknown gene and BMWSH_RS24665 and (BMWSH_RS00140 or BMWSH_RS11170) and BMWSH_RS24490 and BMWSH_RS18275 and BMWSH_RS03670 and BMWSH_RS24660 and BMWSH_RS05250.
Boundary reactions, cytosol, leaves the system: 2-(Hydroxymethyl)phenol; 4-Hydroxy-benzyl alcohol; 5-deoxyribose; 5-Methylthio-D-ribose; S-Adenosyl-4-methylthio-2-oxobutanoate; Hydroquinone; Sodium; Biotin; 5-Deoxyadenosine; [ThiS protein].
Boundary reactions, cytosol, both ways: 4,5-dihydroxy-2,3-pentanedione; Produced biomass; Peptidoglycan polymer (n-1 subunits); Sulfur; Thiocarboxy-[ThiS protein].
Boundary reactions, extracellular space, both ways: 1,2-Diacyl-sn-glycerol (dioctadecanoyl, n-C18:0); (3,4-dihydroxyphenyl)acetate; 3-Hydroxyphenylacetate; 4-Aminobutanoate; 4-Amino-5-hydroxymethyl-2-methylpyrimidine; 5-Fluorouracil; 5-Methylthioadenosine; 7-Aminoclonazepam; Malonate; L-cysteate(1-); Tyr-194 of apo-glycogenin protein (primer for glycogen synthesis); Acetate; Acetoacetate; N-acetyl-D-glucosamine; Adenosine; Adenosylcobalamin; 2-Oxoglutarate; D-alanine; L-alanine; L-alanyl-L-aspartate; L-alanyl-L-glutamine; L-alanyl-L-glutamate; L-alanylglycine; L-alanyl-L-histidine; L-alanyl-L-leucine; L-alanyl-L-threonine; Allantoin; 7-Amino Nitrozepam; L-arabinose; Arbutin; L-arginine; Arsenobetaine; arsenite; arsenate; L-aspartate; (R)-3-hydroxybutyrate; Biotin; Butyrate; butanesulfonate; benzoate; Benzamide; calcium(2+); Cob(I)alamin; Cob(II)alamin; Cadmium; cellobiose; L-cysteinylglycine; Chloramphenicol; Citrate; Chloride; Carbon dioxide; Co2+; cytosine; crotonobetaine; Cu2+; Cytidine; Clonazepam; 2-deoxyadenosine; Deoxycytidine; Gemcitabine; 2,2-Difluorodeoxyuridine; Deoxyguanosine; Deoxyinosine; 2-deoxy-D-ribose; Deoxyuridine; ethanesulfonate; 5-Fluorocytosine; Fe2+; Fe3+; Ferrichrome; Folate; Formate; D-Fructose; Fumarate; D-Galactose; D-Galactonate; galactitol; D-Glucosamine; gamma-butyrobetaine; glycolaldehyde; D-glucose; L-glutamine; L-glutamate; Glycine; Glycyl-L-asparagine; Glycyl-L-aspartate; glycine betaine; Glycerol; Glycerol 3-phosphate; Gly-Cys; Glycyl-L-glutamine; Glycyl-L-glutamate; glycogen, structure 2 (glycogenin-1,6-{7[1,4-Glc], 4[1,4-Glc]}); glycogen, structure 4 (glycogenin-1,6-{2[1,4-Glc], [1,4-Glc]}); glycogen, structure 5 (glycogenin-2[1,4-Glc]); Glycylleucine; Glycyl-L-methionine; Glycylphenylalanine; Glycylproline; Glycyl-L-tyrosine; proton; Water; hexanesulfonate; Hg2+; Hypoxanthine; L-isoleucine; Inosine; Chicory inulin; Isethionic acid; potassium; L-lactate; Lactulose; Lactose; L-leucine; L-lysine; L-malate; Maltose; Maltohexaose; maltotriose; D-Mannose; mannotriose (beta-1,4); Melibiose; methanol; D-Methionine; L-methionine; L-methionyl-L-alanine; L-methionine-R-sulfoxide; L-Methionine Sulfoxide; magnesium; Mn2+; D-Mannitol; 3-(n-Morpholino)Propanesulfonic Acid; Menaquinone 8; methanesulfonate; Sodium; Nicotinate; Nitrosochloramphenicol; Ammonium; Nitrite; Nitrate; Nitrazepam, Benzalin, Neozepam; O2; Ornithine; oxalate(2-); Lead; L-phenylalanine; Protoheme; hydrogenphosphate; Pimelate; (R)-Pantothenate.
Boundary reactions, extracellular space, both ways: Diphosphate; L-proline; Putrescine; Pyridoxine; R406; R788 (Fostamatinib); Raffinose; D-ribose; Riboflavin; Salicin; D-glucitol; D-serine; L-serine; Siroheme; sulfate; Spermidine; starch, structure 1 (1,6-{7[1,4-Glc], 4[1,4-Glc]}); starch, structure 2 (1,6-{2[1,4-Glc], [1,4-Glc]}); Stachyose; Succinate; Sucrose; sulfoacetate; Taurine; Thiamin; Thymidine; Trehalose; L-tryptophan; thiosulfate(2-); L-tyrosine; uracil; Uridine; L-valine; Xanthine; aldehydo-D-xylose; Zinc.